Fatty acid beta-oxidation in Flavobacterium haoranii

Class: Lipid metabolism. Proteins placed by automatic annotation (unreviewed entries).

Member: 3-hydroxyacyl-CoA dehydrogenase (EC 1.1.1.35). Genes: SAMN05444337_2545 (A0A1M6LWC6)
  a (3S)-3-hydroxyacyl-CoA + NAD(+) = a 3-oxoacyl-CoA + NADH + H(+) [RHEA:22432]
